Pathway: Vancomycin resistance - Salinicoccus halodurans
KEGG pathway shv01502
Organism: Salinicoccus halodurans (Prokaryotes > Bacteria > Bacilli > Salinicoccus)
Genes are placed on KEGG's reference pathway by orthology. The organism may not use every step.
Class: Human Diseases > Drug resistance: antimicrobial

Vancomycin (VCM) is a glycopeptide antibiotic agent that inhibits the synthesis of peptidolgycan in the production of bacterial cell walls. It is active in most Gram-positive bacteria and acts by binding to the D-Ala-D-Ala C-terminus of pentapeptide, thus blocking the addition of subunits to the peptidoglycan backbone. The resistance to VCM was first described among enterococci in the late 1980s in Europe. Subsequently, vancomycin-resistant enteococci (VRE) have been observed in many countries. The genes encoding resistance are carried on plasmids that can tranfer themselves from cell to cell and on tranponsons that can jump from plamids to the chromosome. Up to now, at least six resistance operon types are characterized, namely VanA, VanB, VanC, VanD, VanE and VanG. The VanA and VanB operons are detected on plasmids or in the chromosome, whereas the rest are found in the chromosome. In addition, Streptomyces, which is non-pathogenic, non-glycopeptide-producing actinomycete, also shows high-level resistance to VCM. In Streptomyces, novel genes (vanK and vanJ) are characterized with no counterparts found in the resistance clusters of pathogenic bacteria. The expression of vancomycin resistance pathway is induced by the VanS-VanR two component system, and D-Ala-D-Lac or D-Ala-D-Ser dipsipeptides are formed in place of D-Ala-D-Ala dipeptide. Thus, VCM cannot bind to pentadepsipeptide[D-Lac] or pentadepsipeptide[D-Ser]. The D-Ala-D-Lac variation shows high levels of resistance to VCM, especially in VanA type, wheras the D-Ala-D-Ser variation shows low levels of resistance. The modified pepidoglycan can interact with cross-linking enzymes (PBPs), thus cell wall is successfully formed.

## Genes
  AAT16_11130: D-alanine--D-alanine ligase [K01921; EC 6.3.2.4]
  AAT16_07745: alanine racemase [K01775; EC 5.1.1.1]
  AAT16_11550: alanine racemase [K01775; EC 5.1.1.1]
  AAT16_11585: hypothetical protein [K01929; EC 6.3.2.10]
  AAT16_05410: phospho-N-acetylmuramoyl-pentapeptide-transferase [K01000; EC 2.7.8.13]
  AAT16_07665: UDP-diphospho-muramoylpentapeptide beta-N-acetylglucosaminyltransferase [K02563; EC 2.4.1.227]
  AAT16_10260: D-Ala-D-Ala carboxypeptidase [K07260; EC 3.4.17.14]
